A KEGG organism pathway
Organism: Lysinibacillus capsici (Prokaryotes > Bacteria > Bacilli > Lysinibacillus)
Derived from the reference map by orthology, which does not show that the pathway is active here.

Reactions:
  Acrylamide => Acrylic acid. Acrylic acid + Ammonia <=> Acrylamide + H2O (R05551, EC 3.5.1.4). Catalysed by amidase: ICJ70_05445.
  3-Vinylcatechol => 2-Hydroxy-6-oxoocta-2,4,7-trienoate. 3-Vinylcatechol + Oxygen <=> 2-Hydroxy-6-oxoocta-2,4,7-trienoate (R05404, EC 1.13.11.2). Catalysed by catechol 2,3-dioxygenase: ICJ70_04565.
  2-Phenylacetamide => Phenylacetic acid. 2-Phenylacetamide + H2O <=> Phenylacetic acid + Ammonia (R02540, EC 3.5.1.4). Catalysed by amidase: ICJ70_05445.

The pathway described above: Styrene degradation - Lysinibacillus capsici
KEGG pathway lcap00643
Class: Metabolism > Xenobiotics biodegradation and metabolism
